Secondary metabolism > phenolics > flavonoid biosynthesis > anthocyanidins
Brassica rapa, MapMan bin assignment (PLAZA 5.0)

Identifier: 9.2.2.10
Parent bin: Secondary metabolism > phenolics > flavonoid biosynthesis
Child terms with annotated genes: Secondary metabolism > phenolics > flavonoid biosynthesis > anthocyanidins > dihydroflavonol 4-reductase (1); Secondary metabolism > phenolics > flavonoid biosynthesis > anthocyanidins > anthocyanidin synthase (1); Secondary metabolism > phenolics > flavonoid biosynthesis > anthocyanidins > anthocyanidin reductase (2); Secondary metabolism > phenolics > flavonoid biosynthesis > anthocyanidins > anthocyanin 5-aromatic acyltransferase (1)

Secondary metabolism > phenolics > flavonoid biosynthesis > anthocyanidins > dihydroflavonol 4-reductase (1):
- BraA09t37608Z

Secondary metabolism > phenolics > flavonoid biosynthesis > anthocyanidins > anthocyanidin synthase (1):
- BraA01t01358Z

Secondary metabolism > phenolics > flavonoid biosynthesis > anthocyanidins > anthocyanidin reductase (2):
BraA01t02757Z BraA01t03190Z

Secondary metabolism > phenolics > flavonoid biosynthesis > anthocyanidins > anthocyanin 5-aromatic acyltransferase (1):
- BraA08t35614Z
